Organism: Ovis aries

Receptors in cell-cell communication lists:
1. SSTR5: listed by ConnectomeDB2025; inferred from the human pair; PMID 31556942

Ligand: ENSOARG00020023938